Mismatch repair - Aspergillus clavatus
KEGG pathway act03430
Organism: Aspergillus clavatus (Eukaryotes > Fungi > Ascomycetes > Eurotiomycetes)
Genes are placed on KEGG's reference pathway by orthology. The organism may not use every step.
Class: Genetic Information Processing > Replication and repair

DNA mismatch repair (MMR) is a highly conserved biological pathway that plays a key role in maintaining genomic stability. MMR corrects DNA mismatches generated during DNA replication, thereby preventing mutations from becoming permanent in dividing cells. MMR also suppresses homologous recombination and was recently shown to play a role in DNA damage signaling. Defects in MMR are associated with genome-wide instability, predisposition to certain types of cancer including HNPCC, resistance to certain chemotherapeutic agents, and abnormalities in meiosis and sterility in mammalian systems. The Escherichia coli MMR pathway has been extensively studied and is well characterized. In E. coli, the mismatch-activated MutS-MutL-ATP complex licenses MutH to incise the nearest unmethylated GATC sequence. UvrD and an exonuclease generate a gap. This gap is filled by pol III and DNA ligase. The GATC sites are then methylated by Dam. Several human MMR proteins have been identified based on their homology to E. coli MMR proteins. These include human homologs of MutS and MutL. Although E. coli MutS and MutL proteins are homodimers, human MutS and MutL homologs are heterodimers. The role of hemimethylated dGATC sites as a signal for strand discrimination is not conserved from E. coli to human. Human MMR is presumed to be nick-directed in vivo, and is thought to discriminate daughter and template strands using a strand-specific nick.

## Genes
  ACLA_090610: ATP-depentend DNA helicase, putative [K03657; EC 5.6.2.4]
  ACLA_072220: DNA mismatch repair protein (Pms1), putative [K10858]
  ACLA_014760: DNA mismatch repair protein Mlh1, putative [K08734]
  ACLA_047670: DNA mismatch repair protein Msh6, putative [K08737]
  ACLA_037660: DNA mismatch repair protein Msh2, putative [K08735]
  ACLA_006180: DNA mismatch repair protein Msh3, putative [K08736]
  ACLA_045760: DNA mismatch repair protein (Mlh3), putative [K08739]
  ACLA_071100: chromosome transmission fidelity factor [K10754]
